A KEGG organism pathway
Organism: Capillimicrobium parvum (Prokaryotes > Bacteria > Actinomycetota > Capillimicrobium)
Genes are placed on KEGG's reference pathway by orthology. The organism may not use every step.

[Genes]
- pcrA (DSM104329_02637): ATP-dependent DNA helicase PcrA [K03657; EC 5.6.2.4]
- xseB (DSM104329_04292): Exodeoxyribonuclease 7 small subunit [K03602; EC 3.1.11.6]
- ssb (DSM104329_05717): Single-stranded DNA-binding protein [K03111]
- dnaE1 (DSM104329_02626): DNA polymerase III subunit alpha [K02337; EC 2.7.7.7]
- ligA_1 (DSM104329_02805): DNA ligase [K01972; EC 6.5.1.2]
- ligA_2 (DSM104329_04633): DNA ligase [K01972; EC 6.5.1.2]

The pathway described above: Mismatch repair - Capillimicrobium parvum
KEGG pathway sbae03430
Class: Genetic Information Processing > Replication and repair
